Organism: Sus scrofa
Source: Rat Genome Database Pathway Ontology annotations
Evidence codes: ISO sequence orthology

Genes annotated directly: ISO from SMPDB (10):
ATP4A, ATP4B, CA1, CCKBR, CHRM3, CLIC2, GAST, HRH2, SLC26A3, SST

Pathway: omeprazole pharmacodynamics pathway
The pathway of omeprazole-target interaction and of the biochemical or physiological responses to drug. Omeprazole is a representative compound of a class of proton pump inhibitors used in the treatment of acid-related disorders. Genetic variations can cause differences in the response of the organism to the drug.
Identifier: PW:0000769
Parent terms: is a omeprazole drug pathway
